One subsystem of EMBL GEMs Patulibacter americanus DSM 16676, a genome-scale metabolic model of Patulibacter americanus DSM 16676: 36 reactions and 17 genes.
The model file names no subsystems; reactions are grouped by the subsystem or pathway that their identifiers have in BiGG, VMH, KEGG or MetaCyc, so a group may be only a fragment of its pathway.

- Calcium [cytosol] + Sodium [periplasm] <-> Sodium [cytosol] + Calcium [periplasm]. Calcium / sodium antiporter (1:1), no gene assigned.
- H+ [cytosol] + 2 Chloride [periplasm] -> 2 Chloride [cytosol] + H+ [periplasm]. Chloride transport out via proton antiport (2:1) (periplasm), no gene assigned.
- ATP [cytosol] + Co2+ [cytosol] + H2O [cytosol] -> ADP [cytosol] + H+ [cytosol] + Phosphate [cytosol] + Co2+ [periplasm]. Cobalt (Co+2) ABC transporter (periplasm), encoded by WP_022927297.1.
- Co2+ [cytosol] + H+ [periplasm] -> H+ [cytosol] + Co2+ [periplasm]. Cobalt (Co+2) transport out via proton antiport (periplasm), encoded by WP_022927092.1 or WP_084630153.1.
- ATP [cytosol] + Cu2+ [cytosol] + H2O [cytosol] -> ADP [cytosol] + H+ [cytosol] + Phosphate [cytosol] + Cu2+ [periplasm]. Copper (Cu+2) ABC transporter (periplasm) (EC 3.6.3.4), encoded by WP_022927297.1.
- Enterochelin + UDPglucose -> H+ + UDP + Enterobactin monoglycosylated in the cytosol. Glycosyl transferase, encoded by WP_022926913.1.
- UDPglucose + Enterobactin monoglycosylated -> H+ + UDP + Salmochelin-S4 in the cytosol. Glycosyl transferase, encoded by WP_022926913.1.
- Reduced FMN + Isethionic acid + O2 -> FMN + Glycolaldehyde + H+ + H2O + Sulfite in the cytosol. FMNH2-dependent monooxygenase (EC 1.14.14.5), encoded by WP_028721789.1.
- Reduced FMN + Methanesulfonate + O2 -> Formaldehyde + FMN + H+ + H2O + Sulfite in the cytosol. FMNH2-dependent monooxygenase (methanesulfonate) (EC 1.14.14.5), encoded by WP_028721789.1.
- Ethanesulfonate + Reduced FMN + O2 -> Acetaldehyde + FMN + H+ + H2O + Sulfite in the cytosol. FMNH2-dependent monooxygenase (ethanesulfonate), encoded by WP_028721789.1.
- Butanesulfonate + Reduced FMN + O2 -> Butanal + FMN + H+ + H2O + Sulfite in the cytosol. FMNH2-dependent monooxygenase (butanesulfonate) (EC 1.14.14.5), encoded by WP_028721789.1.
- Reduced FMN + O2 + Sulfoacetate -> FMN + Glyoxylate + H+ + H2O + Sulfite in the cytosol. FMNH2-dependent monooxygenase (sulfoacetate), encoded by WP_028721789.1.
- Enterochelin [periplasm] + H+ [periplasm] -> H+ [cytosol] + Enterochelin [extracellular space]. Enterochelin transport (secretion periplasm), no gene assigned.
- ATP [cytosol] + H2O [cytosol] + Hg2+ [cytosol] -> ADP [cytosol] + H+ [cytosol] + Phosphate [cytosol] + Hg2+ [periplasm]. Mercury (Hg+2) ABC transporter (periplasm), encoded by WP_022927297.1.
- Hg2+ [cytosol] + H+ [periplasm] -> H+ [cytosol] + Hg2+ [periplasm]. Mercury (Hg+2) transport out via proton antiport (periplasm), encoded by WP_084630153.1.
- H+ [periplasm] + Potassium [periplasm] -> H+ [cytosol] + Potassium [cytosol]. Potassium transport in via proton symport (periplasm), encoded by WP_022928340.1.
- Mn2+ [cytosol] + H+ [periplasm] -> H+ [cytosol] + Mn2+ [periplasm]. Manganese (Mn+2) transport out via proton antiport (periplasm), encoded by WP_022927092.1 or WP_084630153.1.
- Sodium [cytosol] + 2 H+ [periplasm] -> 2 H+ [cytosol] + Sodium [periplasm]. Sodium proton antiporter (H:NA is 2) (periplasm), encoded by WP_084629853.1 or WP_084629941.1.
- Sodium [cytosol] + H+ [periplasm] -> H+ [cytosol] + Sodium [periplasm]. Sodium transport out via proton antiport (cytoplasm to periplasm), encoded by WP_022926776.1 or WP_022930580.1.
- Ammonium [periplasm] <-> Ammonium [cytosol]. Ammonia reversible transport (periplasm), spontaneous (no gene).
- O2 [periplasm] <-> O2 [cytosol]. O2 transport via diffusion (periplasm), spontaneous (no gene).
- H+ [periplasm] + Salmochelin-S4 [periplasm] -> H+ [cytosol] + Salmochelin-S4 [extracellular space]. Salmochelin S4 transport secretion periplasm, no gene assigned.
- H+ [periplasm] + Sulfate [periplasm] -> H+ [cytosol] + Sulfate [cytosol]. Sulfate transport in via proton symport (periplasm to cytoplasm), no gene assigned.
- ATP [cytosol] + Cadmium [cytosol] + H2O [cytosol] -> ADP [cytosol] + H+ [cytosol] + Phosphate [cytosol] + Cadmium [periplasm]. Cadmium (Cd+2) ABC transporter (periplasm) (EC 3.6.3.46), encoded by WP_022927297.1.
- Cadmium [periplasm] -> Cadmium [cytosol]. Cadmium (+2) transport in via permease (no H+), no gene assigned.
- Cadmium [cytosol] + H+ [periplasm] -> H+ [cytosol] + Cadmium [periplasm]. Cadmium (Cd+2) transport out via proton antiport (periplasm), encoded by WP_022927092.1 or WP_084630153.1.
- ATP [cytosol] + H2O [cytosol] + Fe2+ [periplasm] -> ADP [cytosol] + Fe2+ [cytosol] + H+ [cytosol] + Phosphate [cytosol]. Iron (II) transport via ABC system (periplasm), encoded by WP_022927726.1 or WP_028721468.1 or WP_084629974.1.
- Fe2+ [cytosol] + H+ [periplasm] -> H+ [cytosol] + Fe2+ [periplasm]. Iron (Fe+2) transport out via proton antiport (periplasm), encoded by WP_084630153.1.
- ATP [cytosol] + H2O [cytosol] + Nickel [cytosol] -> ADP [cytosol] + H+ [cytosol] + Phosphate [cytosol] + Nickel [periplasm]. Nickle (Ni+2) ABC transporter (periplasm) (EC 3.6.3.24), encoded by WP_022927297.1.
- ATP [cytosol] + H2O [cytosol] + Nickel [periplasm] -> ADP [cytosol] + H+ [cytosol] + Nickel [cytosol] + Phosphate [cytosol]. Nickel transport via ABC system (uptake, periplasm) (EC 3.6.3.24), encoded by WP_022927958.1 and WP_022927990.1 and WP_084629583.1.
- Nickel [cytosol] + H+ [periplasm] -> H+ [cytosol] + Nickel [periplasm]. Nickle (Ni+2) transport out via proton antiport (periplasm), encoded by WP_022927092.1 or WP_084630153.1.
- H+ [periplasm] + Nitrite [periplasm] <-> H+ [cytosol] + Nitrite [cytosol]. Nitrite transport in via proton symport, reversible (periplasm), no gene assigned.
- Nitrite [cytosol] + Nitrate [periplasm] -> Nitrate [cytosol] + Nitrite [periplasm]. Nitrate transport in via nitrite antiport (periplasm), encoded by WP_033205565.1.
- ATP [cytosol] + H2O [cytosol] + Zinc [cytosol] -> ADP [cytosol] + H+ [cytosol] + Phosphate [cytosol] + Zinc [periplasm]. Zinc (Zn+2) ABC transporter, efflux (periplasm) (EC 3.6.3.5), encoded by WP_022927297.1.
- Zinc [periplasm] -> Zinc [cytosol]. Zinc transport in via permease (no H+), no gene assigned.
- Zinc [cytosol] + H+ [periplasm] -> H+ [cytosol] + Zinc [periplasm]. Zinc (Zn+2) transport out via proton antiport (periplasm), encoded by WP_022927092.1 or WP_084630153.1.

Genes: WP_022927297.1, WP_022927092.1, WP_084630153.1, WP_022926913.1, WP_028721789.1, WP_022927726.1, WP_028721468.1, WP_084629974.1, WP_022928340.1, WP_084629853.1, WP_084629941.1, WP_022926776.1, WP_022930580.1, WP_022927958.1, WP_022927990.1, WP_084629583.1, WP_033205565.1

Subsystem: Inorganic Ion Transport and Metabolism